A KEGG organism pathway
Organism: Brassica oleracea (wild cabbage) (Eukaryotes > Plants > Eudicots > Mustard family)
Genes are placed on KEGG's reference pathway by orthology. The organism may not use every step.

## Reactions
Paragloboside => IV4Gala-nLc4-Cer. UDP-D-galactose + Paragloboside <=> UDP + IV4Gala-nLc4-Cer (R11375, EC 2.4.1.228). Catalysed by lactosylceramide 4-alpha-galactosyltransferase: 106292917, 106297793, 106316533, 106317240, 106328068, 106338355, 106339612, 106341154.

This pathway is Glycosphingolipid biosynthesis - lacto and neolacto series - Brassica oleracea (wild cabbage).
KEGG pathway boe00601
Class: Metabolism > Glycan biosynthesis and metabolism
